AMP biosynthesis via de novo pathway in Obba rivulosa

Class: Purine metabolism. Proteins placed by automatic annotation (unreviewed entries).

Sub-pathway: AMP from IMP
Step 1 of 2: adenylosuccinate synthase (EC 6.3.4.4). Genes: OBBRIDRAFT_818400 (A0A8E2AXQ9)
  IMP + L-aspartate + GTP = N(6)-(1,2-dicarboxyethyl)-AMP + GDP + phosphate + 2 H(+) [RHEA:15753]
Step 2 of 2: adenylosuccinate lyase (EC 4.3.2.2). Genes: OBBRIDRAFT_891734 (A0A8E2ALN1)
  N(6)-(1,2-dicarboxyethyl)-AMP = fumarate + AMP [RHEA:16853]
  (2S)-2-[5-amino-1-(5-phospho-beta-D-ribosyl)imidazole-4-carboxamido]succinate = 5-amino-1-(5-phospho-beta-D-ribosyl)imidazole-4-carboxamide + fumarate [RHEA:23920]
